Organism: Citrus clementina
Source: MapMan bin assignment (PLAZA 5.0)

Component LHCa1 (1):
- LOC18044863 (chlorophyll a-b binding protein 6, chloroplastic)

Component LHCa2 (1):
LOC18043590

Component LHCa3 (1):
LOC18041475

Component LHCa4 (1):
LOC18045785

Component LHCa5 (1):
LOC18041202

Component LHCa6 (1):
LOC18055368

MapMan bin: Photosynthesis > photophosphorylation > photosystem I > LHC-I complex
Identifier: 1.1.4.1
Parent bin: Photosynthesis > photophosphorylation > photosystem I
Child terms with annotated genes: Photosynthesis > photophosphorylation > photosystem I > LHC-I complex > component LHCa1 (1); Photosynthesis > photophosphorylation > photosystem I > LHC-I complex > component LHCa2 (1); Photosynthesis > photophosphorylation > photosystem I > LHC-I complex > component LHCa3 (1); Photosynthesis > photophosphorylation > photosystem I > LHC-I complex > component LHCa4 (1); Photosynthesis > photophosphorylation > photosystem I > LHC-I complex > component LHCa5 (1); Photosynthesis > photophosphorylation > photosystem I > LHC-I complex > component LHCa6 (1)
